Phospholipid metabolism in Tsukamurella sputi

Class: Lipid metabolism. Proteins placed by automatic annotation (unreviewed entries).

Other members. Genes: FK268_21425 (A0A5C5RHF2), pgsA (FK268_07765, A0A5C5RTD3)
